EMBL GEMs Agarivorans albus MKT 106, a genome-scale metabolic model of Agarivorans albus MKT 106: subsystems with one or two reactions
The model file names no subsystems; reactions are grouped by the subsystem or pathway that their identifiers have in BiGG, VMH, KEGG or MetaCyc, so a group may be only a fragment of its pathway.

1 2 Propanediol Catabolism
1. R Propane 1 2 diol dehydratase
   (R)-Propane-1,2-diol => H2O + Propanal  (cytosol)

Urea cycle and metabolism of amino groups
1. 4-Aminobutyraldehyde:NAD+ oxidoreductase, EC 1.2.1.3
   4-Aminobutanal + H2O + Nicotinamide adenine dinucleotide phosphate => 4-Aminobutanoate + 2 H+ + Nicotinamide adenine dinucleotide phosphate - reduced  (cytosol)
   Genes: WP_016401262.1 or WP_016402221.1

Fatty Acid Degradation
1. Acyl-CoA dehydrogenase (hexanoyl-CoA), EC 1.3.1.44
   H+ + Trans-Hex-2-enoyl-CoA + Nicotinamide adenine dinucleotide - reduced => Hexanoyl-CoA (n-C6:0CoA) + Nicotinamide adenine dinucleotide  (cytosol)
   Genes: WP_016403661.1
2. Fatty acid  CoA ligase  tetradecanoate
   ATP + Coenzyme A + Tetradecanoate (n-C14:0) => AMP + Diphosphate + Tetradecanoyl-CoA (n-C14:0CoA)  (cytosol)
   Genes: WP_016402455.1

Vitamins and Cofactor Biosynthesis
1. Acyl Carrier Protein Synthase, EC 3.6.1.-
   Coenzyme A + H2O => 2 H+ + Pantetheine 4'-phosphate + Adenosine 3',5'-bisphosphate  (cytosol)
   Genes: WP_084681826.1
2. Phosphopantothenate-cysteine ligase, EC 6.3.2.5
   D-4'-Phosphopantothenate + CTP + L-Cysteine => N-((R)-4-Phosphopantothenoyl)-L-cysteine + CDP + H+ + Phosphate  (cytosol)
   Genes: WP_040306745.1

Propanoate metabolism
1. Acetyl-CoA synthase (propionate), EC 6.2.1.17
   ATP + Coenzyme A + Propionate (n-C3:0) => AMP + Propanoyl-CoA + Diphosphate  (cytosol)
   Genes: WP_040307728.1

Urea cycle/amino group metabolism
1. Arginase, EC 3.5.3.1
   L-Arginine + H2O => Ornithine + Urea  (cytosol)
   Genes: WP_016402744.1

Glycine, serine and threonine metabolism
1. Betaine-aldehyde dehydrogenase, EC 1.2.1.8
   Betaine aldehyde + H2O + Nicotinamide adenine dinucleotide => Glycine betaine + 2 H+ + Nicotinamide adenine dinucleotide - reduced  (cytosol)
   Genes: WP_040306843.1

Alternate Carbon and Nitrogen source, Amines and Polyamines Metabolism
1. Betaine-aldehyde dehydrogenase, EC 1.2.1.8
   Betaine aldehyde + H2O + Nicotinamide adenine dinucleotide phosphate => Glycine betaine + 2 H+ + Nicotinamide adenine dinucleotide phosphate - reduced  (cytosol)
   Genes: WP_040306843.1

Starch and sucrose metabolism
1. Beta-glucosidase, EC 3.2.1.74
   H2O + Cellobiose => 2 D-Glucose  (cytosol)
   Genes: WP_016402333.1
2. Alpha glucosidase, EC 3.2.1.20
   H2O + Maltose => 2 D-Glucose  (cytosol)
   Genes: WP_016401958.1 or WP_040306839.1

Cellulose Metabolism
1. Cellobiose phosphorylase, EC 2.4.1.20
   Phosphate + Cellobiose <=> D-Glucose 1-phosphate + D-Glucose  (cytosol)
   Genes: WP_016399884.1

Other Amino Acid Metabolism
1. Choline dehydrogenase, EC 1.1.1.1
   Choline + Nicotinamide adenine dinucleotide => Betaine aldehyde + H+ + Nicotinamide adenine dinucleotide - reduced  (cytosol)
   Genes: WP_016400501.1 or WP_016402736.1

Nucleotide Metabolism
1. CMP deaminase, EC 3.5.4.12
   CMP + H+ + H2O => Ammonium + UMP  (cytosol)
   Genes: WP_016404080.1
2. 5-Methylcytosine aminohydrolase, EC 3.5.4.1
   H+ + H2O + 5-Methylcytosine <=> Ammonium + Thymine  (cytosol)
   Genes: WP_016402370.1

Putative Transporters
1. Cyanate transport via proton symport
   Cyanate [extracellular space] + H+ [extracellular space] => Cyanate [cytosol] + H+ [cytosol]
   Genes: WP_040307477.1
2. 3-phenylpropionate transport via proton symport, reversible
   H+ [extracellular space] + Phenylpropanoate [extracellular space] <=> H+ [cytosol] + Phenylpropanoate [cytosol]
   Genes: WP_051147586.1

Pyrimidine metabolism
1. DCMP deaminase, EC 3.5.4.12
   DCMP + H+ + H2O <=> DUMP + Ammonium  (cytosol)
   Genes: WP_016404080.1

Folate biosynthesis
1. Dihydroneopterin aldolase
   Dihydroneopterin => Glycolaldehyde + 2 Amino 4 hydroxy 6 hydroxymethyl 7 8 dihydropteridine  (cytosol)
2. Dihydropteroate synthase
   4-Aminobenzoate + 2 Amino 4 hydroxy 6 hydroxymethyl 7 8 dihydropteridine => Dihydropteroate + H2O  (cytosol)
   Genes: WP_016402380.1

UTP/CTP de novo Synthesis
1. DHORD3, EC 1.3.3.1
   (S)-Dihydroorotate + Menaquinone 6 <=> Orotate + Menaquinol 6  (cytosol)

Riboflavin metabolism
1. GTP cyclohydrolase II
   GTP + 3 H2O => Formate + 2 H+ + Diphosphate + 2 5 Diamino 6 hydroxy 4 5 phosphoribosylamino pyrimidine  (cytosol)
   Genes: WP_016402691.1 or WP_016403003.1
2. Diaminohydroxyphosphoribosylaminopyrimidine deaminase
   H+ + H2O + 2 5 Diamino 6 hydroxy 4 5 phosphoribosylamino pyrimidine => 5-Amino-6-(5'-phosphoribosylamino)uracil + Ammonium  (cytosol)
   Genes: WP_084681931.1

Methane metabolism
1. Formate dehydrogenase, EC 1.2.1.2
   Formate + Nicotinamide adenine dinucleotide => CO2 + Nicotinamide adenine dinucleotide - reduced  (cytosol)
   Genes: WP_016400423.1 and WP_016400424.1

Iron uptake and metabolism
1. Flavodoxin reductase (NADPH)
   2 Flavodoxin semi oxidized + Nicotinamide adenine dinucleotide phosphate - reduced => 2 Flavodoxin reduced + H+ + Nicotinamide adenine dinucleotide phosphate  (cytosol)
   Genes: (WP_016401362.1 and WP_016402676.1) or (WP_016402676.1 and WP_016403240.1)

Photosynthesis
1. Ferredoxin---NADP+ reductase, EC 1.18.1.2
   H+ + Nicotinamide adenine dinucleotide phosphate + 2 Reduced ferredoxin <=> Nicotinamide adenine dinucleotide phosphate - reduced + 2 Oxidized ferredoxin  (cytosol)

Galactose metabolism
1. Galactose 1 phosphate uridylyltransferase, EC 2.7.7.64
   Alpha-D-Galactose 1-phosphate + H+ + UTP <=> Diphosphate + UDPgalactose  (cytosol)
   Genes: WP_016403135.1
2. Raffinose galactohydrolase, EC 3.2.1.22
   H2O + Raffinose => D-Galactose + Sucrose  (cytosol)
   Genes: WP_016403183.1

Glucan Metabolism
1. Glucan hydrolysis by beta-1,4- and beta-1,3 glucosidase
   3 H2O + Beta-1,3/1,4-glucan (Barley, n=4, Glc beta1->3,4 Glc) => 4 D-Glucose  (cytosol)
   Genes: WP_016401640.1 or WP_016402333.1
2. Glucan hydrolysis by beta-1,4- and beta-1,3 glucosidase
   5 H2O + Beta-1,3/1,4-glucan (Barley, n=6, Glc beta1->3,4 Glc) => 6 D-Glucose  (cytosol)
   Genes: WP_016401640.1 or WP_016402333.1

Glyoxylate and dicarboxylate metabolism
1. Glyoxylate oxidase
   Glyoxylate + H2O + Nicotinamide adenine dinucleotide => 2 H+ + Nicotinamide adenine dinucleotide - reduced + Oxalate  (cytosol)
   Genes: WP_016401262.1 or WP_016402221.1

Tyrosine metabolism
1. 2-hydroxyhepta-2,4-diene-1,7-dioate isomerase
   2-Hydroxyhepta-2-4-dienedioate <=> 2-Oxohept-3-ene-1,7-dioate  (cytosol)
   Genes: WP_016401061.1

Citrate cycle (TCA cycle)
1. Isocitrate dehydrogenase (NAD), EC 1.1.1.41
   Isocitrate + Nicotinamide adenine dinucleotide <=> 2-Oxoglutarate + CO2 + Nicotinamide adenine dinucleotide - reduced  (cytosol)
   Genes: WP_016401209.1

Central Metabolism
1. Inositol 2-dehydrogenase, EC 1.1.1.18
   Myo-Inositol + Nicotinamide adenine dinucleotide => H+ + Nicotinamide adenine dinucleotide - reduced + 2-Inosose  (cytosol)
   Genes: WP_016400174.1 or WP_016400666.1

Channel-type facilitator
1. Potassium transport out via proton antiport
   Potassium [cytosol] + H+ [extracellular space] => H+ [cytosol] + Potassium [extracellular space]
   Genes: WP_016400655.1 or WP_016400657.1 or WP_016400659.1 or WP_016400660.1

Respiratory chain
1. LDH D1
   D-Lactate + Menaquinone 6 => Pyruvate + Menaquinol 6  (cytosol)
   Genes: WP_016403232.1

Laminarine Metabolism
1. Laminaribiase
   H2O + Laminaribiose => 2 D-Glucose  (cytosol)
   Genes: WP_016402333.1
2. Laminarinase (extracellular)
   14 H2O + Laminarin (n=30 repeat units, beta -1,3 glc) => 15 Laminaribiose  (extracellular space)
   Genes: WP_016401640.1

Fructose and mannose metabolism
1. Mannose 1 phosphate guanylyltransferase, EC 2.7.7.13
   GTP + H+ + D-Mannose 1-phosphate => GDP-D-mannose + Diphosphate  (cytosol)
   Genes: WP_016403729.1

Polyprenyl Metabolism
1. 2C-methyl-D-erythritol 2,4 cyclodiphosphate dehydratase
   2-C-methyl-D-erythritol 2,4-cyclodiphosphate + H+ => 1-hydroxy-2-methyl-2-(E)-butenyl 4-diphosphate + H2O  (cytosol)
   Genes: WP_016401225.1

Inositol phosphate metabolism
1. Myo Inositol 1 phosphate synthase, EC 5.5.1.4
   D-Glucose 6-phosphate => 1D-myo-Inositol 1-phosphate  (cytosol)

Other
1. Ammomnium proton dissociation
   H+ + Ammonia <=> Ammonium  (cytosol)
   Genes: none (spontaneous)

Biomass and maintenance functions
1. Nucleoside-triphosphatase (ATP), EC 3.6.4.9
   ATP + H2O => ADP + H+ + Phosphate  (cytosol)
   Genes: WP_016401233.1 or WP_016402015.1 or WP_040307330.1
2. ATP maintenance requirement, EC 3.6.1.15, 3.6.1.3, 3.6.1.5
   ATP + H2O => ADP + H+ + Phosphate  (cytosol)
   Genes: none (spontaneous)

Nitrite metabolism
1. NTRARz
   Nitrate + Reduced thioredoxin => H2O + Nitrite + Oxidized thioredoxin  (cytosol)
   Genes: WP_016400834.1

Arabinogalactan biosynthesis
1. Rhamnosyltransferase (LPS O16 antigen biosynthesis)
   DTDP-L-rhamnose + Undecaprenyl diphospho N-acetyl-glucosamine => DTDP + H+ + Rhamanosyl-N-acetylglucosamyl-undecaprenyl diphosphate  (cytosol)

Photorespiration/Glyoxylate Degredation
1. Oxalate decarboxylase, EC 4.1.1.2
   H+ + Oxalate => CO2 + Formate  (cytosol)
   Genes: WP_016401382.1

Gluconeogenesis
1. Pyruvate dehydrogenase (lipoamide), EC 1.2.4.1
   H+ + Pyruvate + Lipoamide => CO2 + S-Acetyldihydrolipoamide  (cytosol)
2. Pyruvate dehydrogenase (dihydrolipoamide) reversible, EC 2.3.1.12
   Coenzyme A + S-Acetyldihydrolipoamide <=> Acetyl-CoA + Dihydrolipoamide  (cytosol)

TCA cycle
1. Pyruvate dehydrogenase (dihydrolipoamide dehydrogenase) reversible, EC 1.8.1.4
   Nicotinamide adenine dinucleotide + Dihydrolipoamide => H+ + Nicotinamide adenine dinucleotide - reduced + Lipoamide  (cytosol)
   Genes: WP_016400118.1

Respiration
1. Polyphosphate kinase
   ATP + Diphosphate => ADP + Inorganic triphosphate  (cytosol)
   Genes: WP_016400211.1 or WP_040307151.1
2. Polyphosphate kinase
   ATP + Phosphate => ADP + Diphosphate  (cytosol)
   Genes: WP_016400211.1 or WP_040307151.1

Starch metabolism
1. Pullulane hydrolysis by alpha-1,6 pullulanase and ?
   399 H2O + Pullulan (n=1200 repeat units, alpha-1,4 and alph-1,6 bounds) => 400 Maltotriose  (extracellular space)
   Genes: WP_016401950.1

Vitamin B6 metabolism
1. Pyridoxine oxidase, EC 1.4.3.5
   O2 + Pyridoxine => Hydrogen peroxide + Pyridoxal  (cytosol)
   Genes: WP_016402247.1 or WP_016403753.1

Pyridoxine Metabolism
1. Pyridoxal oxidase, EC 1.4.3.5
   2 Hydrogen peroxide + Pyridoxamine => 2 H2O + Ammonium + 0.5 O2 + Pyridoxal  (cytosol)
   Genes: WP_016402247.1

Alternate Carbon source
1. Raffinose hydrolase, EC 3.2.1.26
   H2O + Raffinose => D-Fructose + Melibiose  (periplasm)

Glycogen and sucrose metabolism
1. Sucrose phosphate synthase, EC 2.4.1.14
   D-Fructose 6-phosphate + UDPglucose => H+ + Sucrose 6-phosphate + UDP  (cytosol)
2. Sucrose-phosphate phosphatase, EC 3.1.3.24
   H2O + Sucrose 6-phosphate => Phosphate + Sucrose  (cytosol)
   Genes: WP_016400872.1

Alanine, aspartate and glutamate metabolism
1. Serine-pyruvate aminotransferase, EC 2.6.1.51
   Pyruvate + L-Serine <=> L-Alanine + Hydroxypyruvate  (cytosol)

Oxidoreduction of electron transfer metabolites
1. Succinyl-coA reductase (NADPH), EC 1.2.1.76
   H+ + Nicotinamide adenine dinucleotide phosphate - reduced + Succinyl-CoA <=> Coenzyme A + Nicotinamide adenine dinucleotide phosphate + Succinic semialdehyde  (cytosol)
   Genes: WP_016403319.1

Aromatic Compound degradation
1. Succinyl:benzoate CoA transferase
   4 H+ + Succinyl-CoA + Benzoate <=> Succinate + Benzoyl-CoA  (cytosol)
   Genes: WP_016402710.1
2. Succinyl:4-hydroxybenzoate CoA transferase
   4-Hydroxybenzoate + Succinyl-CoA <=> Succinate + 4 hydroxybenoyl CoA  (cytosol)
   Genes: WP_016402710.1

SUCC transport
1. Succinate transport via ABC system
   ATP [cytosol] + H2O [cytosol] + Succinate [extracellular space] => ADP [cytosol] + H+ [cytosol] + Phosphate [cytosol] + Succinate [cytosol]
   Genes: WP_016402347.1

Phosphate and sulfur
1. Sulfite reductase  NADPH2, EC 1.8.1.2
   4 H+ + 3 Nicotinamide adenine dinucleotide phosphate - reduced + Sulfite => 3 H2O + Hydrogen sulfide + 3 Nicotinamide adenine dinucleotide phosphate  (cytosol)
   Genes: WP_016400266.1

Lipopolysaccharide biosynthesis
1. DTDP-4-dehydrorhamnose reductase, EC 1.1.1.133
   DTDP-L-rhamnose + Nicotinamide adenine dinucleotide phosphate <=> DTDP-4-dehydro-6-deoxy-L-mannose + H+ + Nicotinamide adenine dinucleotide phosphate - reduced  (cytosol)
   Genes: WP_016402509.1

Cofactor and Prosthetic Group Metabolism
1. Hydrogen peroxide reductase (thioredoxin), EC 1.11.1.16
   Hydrogen peroxide + Reduced thioredoxin => 2 H2O + Oxidized thioredoxin  (cytosol)
   Genes: (WP_016400082.1 and WP_016403648.1) or (WP_016401358.1 and WP_016403648.1)

ATP-driven transport
1. L-threonine transport via ABC system
   ATP [cytosol] + H2O [cytosol] + L-Threonine [extracellular space] => ADP [cytosol] + H+ [cytosol] + Phosphate [cytosol] + L-Threonine [cytosol]
   Genes: WP_016399754.1 and WP_016399755.1 and WP_016399756.1 and WP_016399757.1 and WP_016399758.1

Thiamine metabolism
1. Thiaminase, EC 3.5.99.2
   H2O + Thiamin => 4-Amino-5-hydroxymethyl-2-methylpyrimidine + 4-Methyl-5-(2-hydroxyethyl)-thiazole + H+  (cytosol)

Tryptophan metabolism
1. Tryptophan transaminase, EC 2.6.1.27
   2-Oxoglutarate + L-Tryptophan <=> L-Glutamate + Indolepyruvate  (cytosol)
   Genes: WP_016400548.1 or WP_016402310.1 or WP_016402658.1 or WP_016403389.1

UREA CYCLE
1. Urease, EC 3.5.1.5
   2 H+ + H2O + Urea => CO2 + 2 Ammonium  (cytosol)
   Genes: (WP_016403119.1 and WP_016403120.1 and WP_016403121.1) or (WP_016403116.1 and WP_016403117.1 and WP_016403118.1 and WP_016403119.1 and WP_016403120.1 and WP_016403121.1 and WP_084681960.1)

Transport, ABC system
1. Urea transport via ABC system (periplasm)
   ATP [cytosol] + H2O [cytosol] + Urea [periplasm] => ADP [cytosol] + H+ [cytosol] + Phosphate [cytosol] + Urea [cytosol]
   Genes: WP_016401337.1 and WP_016403125.1 and WP_016403126.1 and WP_016403127.1 and WP_084681962.1